Predicted complex ACBD3-SLC35A1
Organism: Homo sapiens
Complex Portal accession: CPX-24133

Components:
- SLC35A1 (CMP-sialic acid transporter, UniProt P78382)
- ACBD3 (Golgi resident protein GCP60, UniProt Q9H3P7)

hu.MAP: huMAP3_08076.1
Evidence: machine learning method evidence used in automatic assertion (ECO:0008004)